A KEGG organism pathway
Organism: Candidatus Parvibacillus calidus (Prokaryotes > Bacteria > Bacteroidota > Parvibacillus)
Derived from the reference map by orthology, which does not show that the pathway is active here.
Only part of this genome's gene assignments is listed here.

## Genes
metH (HWD63_00970): 5-methyltetrahydrofolate--homocysteine methyltransferase [K00548; EC 2.1.1.13]

This pathway is Folate transport and metabolism - Candidatus Parvibacillus calidus.
KEGG pathway pcau04981
Class: Organismal Systems > Digestive system
